Pathway: Steroid biosynthesis - Chlorella variabilis
KEGG pathway cvr00100
Organism: Chlorella variabilis (Eukaryotes > Plants > Green algae > Trebouxiophyceae)
Derived from the reference map by orthology, which does not show that the pathway is active here.
Class: Metabolism > Lipid metabolism

## Cholesterol biosynthesis, FPP => cholesterol (module M00101, partly present)
1) trans,trans-Farnesyl diphosphate => Presqualene diphosphate. 2 trans,trans-Farnesyl diphosphate <=> Diphosphate + Presqualene diphosphate (R00702, EC 2.5.1.21). Catalysed by farnesyl-diphosphate farnesyltransferase: SQS (CHLNCDRAFT_18492).
2) Presqualene diphosphate => Squalene. Presqualene diphosphate + NADPH + H+ <=> Diphosphate + Squalene + NADP+ (R02872, EC 2.5.1.21). Catalysed by farnesyl-diphosphate farnesyltransferase: SQS.
3) Squalene => (S)-2,3-Epoxysqualene. Squalene + Oxygen + [Reduced NADPH---hemoprotein reductase] <=> (S)-2,3-Epoxysqualene + [Oxidized NADPH---hemoprotein reductase] + H2O (R02874, EC 1.14.14.17). Catalysed by squalene monooxygenase: CHLNCDRAFT_137251.
4) (S)-2,3-Epoxysqualene => Lanosterol. Reaction R03199. No gene is listed for this step.
5) Lanosterol => 4,4-Dimethyl-5alpha-cholesta-8,14,24-trien-3beta-ol. Lanosterol + 3 [Reduced NADPH---hemoprotein reductase] + 3 Oxygen <=> 4,4-Dimethyl-5alpha-cholesta-8,14,24-trien-3beta-ol + Formate + 3 [Oxidized NADPH---hemoprotein reductase] + 4 H2O (R05640, EC 1.14.14.154). Catalysed by sterol 14alpha-demethylase: CHLNCDRAFT_56217.
6) 4,4-Dimethyl-5alpha-cholesta-8,14,24-trien-3beta-ol => 14-Demethyllanosterol. Reaction R05639. No gene is listed for this step.
7) 14-Demethyllanosterol => 4alpha-Methylzymosterol-4-carboxylate. Reaction R07509. No gene is listed for this step.
8) 4alpha-Methylzymosterol-4-carboxylate => 3-Keto-4-methylzymosterol. 4alpha-Methylzymosterol-4-carboxylate + NADP+ <=> 3-Keto-4-methylzymosterol + NADPH + H+ + CO2 (R07494, EC 1.1.1.170). Catalysed by sterol-4alpha-carboxylate 3-dehydrogenase (decarboxylating): CHLNCDRAFT_49861.
9) 3-Keto-4-methylzymosterol => 4alpha-Methylzymosterol. Reaction R07495. No gene is listed for this step.
10) 4alpha-Methylzymosterol => 4alpha-Carboxy-5alpha-cholesta-8,24-dien-3beta-ol. Reaction R12403. No gene is listed for this step.
11) 4alpha-Carboxy-5alpha-cholesta-8,24-dien-3beta-ol => Zymosterone. 4alpha-Carboxy-5alpha-cholesta-8,24-dien-3beta-ol + NADP+ <=> Zymosterone + NADPH + H+ + CO2 (R12404, EC 1.1.1.170). Catalysed by sterol-4alpha-carboxylate 3-dehydrogenase (decarboxylating): CHLNCDRAFT_49861.
12) Zymosterone => Zymosterol. Reaction R12405. No gene is listed for this step.
13) Zymosterol <=> 5alpha-Cholest-8-en-3beta-ol. Reaction R07498. No gene is listed for this step.
14) 5alpha-Cholest-8-en-3beta-ol => Lathosterol. Lathosterol <=> 5alpha-Cholest-8-en-3beta-ol (R03353, EC 5.3.3.5). Catalysed by cholestenol Delta-isomerase: CHLNCDRAFT_34496.
15) Lathosterol => 7-Dehydrocholesterol. Lathosterol + 2 Ferrocytochrome b5 + Oxygen + 2 H+ <=> 7-Dehydrocholesterol + 2 Ferricytochrome b5 + 2 H2O (R07215, EC 1.14.19.20). Catalysed by Delta7-sterol 5-desaturase: CHLNCDRAFT_37407, CHLNCDRAFT_57760.
16) 7-Dehydrocholesterol => Cholesterol. Reaction R01451 or R01456. No gene is listed for this step.

## Further reactions
  (S)-2,3-Epoxysqualene <=> Cycloartenol (R03200, EC 5.4.99.8). Catalysed by cycloartenol synthase: CHLNCDRAFT_22200.
  Cycloeucalenol <=> Obtusifoliol (R03775, EC 5.5.1.9). Catalysed by cycloeucalenol cycloisomerase: CHLNCDRAFT_11379.
  Obtusifoliol => 4alpha-Methyl-5alpha-ergosta-8,14,24(28)-trien-3beta-ol. Obtusifoliol + 3 [Reduced NADPH---hemoprotein reductase] + 3 Oxygen <=> 4alpha-Methyl-5alpha-ergosta-8,14,24(28)-trien-3beta-ol + Formate + 3 [Oxidized NADPH---hemoprotein reductase] + 4 H2O (R05731, EC 1.14.14.154). Catalysed by sterol 14alpha-demethylase: CHLNCDRAFT_56217.
  4alpha-Methylfecosterol <=> 24-Methylenelophenol (R07484, EC 5.3.3.5). Catalysed by cholestenol Delta-isomerase: CHLNCDRAFT_34496.
  Delta7-Avenasterol => 5-Dehydroavenasterol. Delta7-Avenasterol + 2 Ferrocytochrome b5 + Oxygen + 2 H+ <=> 5-Dehydroavenasterol + 2 Ferricytochrome b5 + 2 H2O (R07486, EC 1.14.19.20). Catalysed by Delta7-sterol 5-desaturase: CHLNCDRAFT_37407, CHLNCDRAFT_57760.
  Episterol => 5-Dehydroepisterol. Episterol + 2 Ferrocytochrome b5 + Oxygen + 2 H+ <=> 5-Dehydroepisterol + 2 Ferricytochrome b5 + 2 H2O (R07491, EC 1.14.19.20). Catalysed by Delta7-sterol 5-desaturase: CHLNCDRAFT_37407, CHLNCDRAFT_57760.
  Episterol => 5,7,24(28)-Ergostatrienol. Episterol + 2 Ferrocytochrome b5 + Oxygen + 2 H+ <=> 5,7,24(28)-Ergostatrienol + 2 Ferricytochrome b5 + 2 H2O (R07505). Catalysed by Delta7-sterol 5-desaturase: CHLNCDRAFT_37407, CHLNCDRAFT_57760.
  Lanosterol => 4,4-Dimethyl-5alpha-cholesta-8,14,24-trien-3beta-ol. Lanosterol + 6 Reduced ferredoxin + 6 H+ + 3 Oxygen <=> 4,4-Dimethyl-5alpha-cholesta-8,14,24-trien-3beta-ol + Formate + 6 Oxidized ferredoxin + 4 H2O (R12323, EC 1.14.15.36). Catalysed by sterol 14alpha-demethylase: CHLNCDRAFT_56217.
  Zymosterol <=> 5alpha-Cholesta-7,24-dien-3beta-ol (R04804, EC 5.3.3.5). Catalysed by cholestenol Delta-isomerase: CHLNCDRAFT_34496.
  Cholesterol ester => Cholesterol. Cholesterol ester + H2O <=> Cholesterol + Fatty acid (R01462, EC 3.1.1.13). Catalysed by lysosomal acid lipase/cholesteryl ester hydrolase: CHLNCDRAFT_35098; TAG lipase / steryl ester hydrolase / phospholipase A2 / LPA acyltransferase: CHLNCDRAFT_142167, CHLNCDRAFT_144397.
